Pathway: DNA replication - Thermoleophilum album
KEGG pathway talu03030
Organism: Thermoleophilum album (Prokaryotes > Bacteria > Actinomycetota > Thermoleophilum)
Projected from a reference pathway through KEGG orthologs, so not all of it need apply to this organism.
Class: Genetic Information Processing > Replication and repair

## Genes
* dnaE (JDY09_04270): DNA polymerase III subunit alpha [K02337; EC 2.7.7.7]
* dnaX (JDY09_01200): DNA polymerase III subunit gamma/tau [K02343; EC 2.7.7.7]
* JDY09_08855: hypothetical protein [K02341; EC 2.7.7.7]
* holA (JDY09_06160): DNA polymerase III subunit delta [K02340; EC 2.7.7.7]
* dnaN (JDY09_00010): DNA polymerase III subunit beta [K02338; EC 2.7.7.7]
* dnaB (JDY09_09705): replicative DNA helicase [K02314; EC 5.6.2.3]
* JDY09_09690: single-stranded DNA-binding protein [K03111]
* JDY09_04150: ribonuclease HI family protein [K03469; EC 3.1.26.4]
* JDY09_04060: ribonuclease HII [K03470; EC 3.1.26.4]
* polA (JDY09_06000): DNA polymerase I [K02335; EC 2.7.7.7]
* ligA (JDY09_08565): NAD-dependent DNA ligase LigA [K01972; EC 6.5.1.2]
